UDP-N-acetyl-alpha-D-glucosamine biosynthesis in Amedibacterium intestinale

Class: Nucleotide-sugar biosynthesis. Proteins placed by automatic annotation (unreviewed entries).

Sub-pathway: UDP-N-acetyl-alpha-D-glucosamine from N-acetyl-alpha-D-glucosamine 1-phosphate
Step 1 of 1: UDP-N-acetylglucosamine diphosphorylase (EC 2.7.7.23); glucosamine-1-phosphate N-acetyltransferase (EC 2.3.1.157). Genes: glmU (Aargi30884_22290, A0A6N4TJE9)
  N-acetyl-alpha-D-glucosamine 1-phosphate + UTP + H(+) = UDP-N-acetyl-alpha-D-glucosamine + diphosphate [RHEA:13509]
  alpha-D-glucosamine 1-phosphate + acetyl-CoA = N-acetyl-alpha-D-glucosamine 1-phosphate + CoA + H(+) [RHEA:13725]
